Cysteine and methionine metabolism - Sphingomonas suaedae
KEGG pathway ssua00270
Organism: Sphingomonas suaedae (Prokaryotes > Bacteria > Alphaproteobacteria > Sphingomonas)
The steps and any description are KEGG's general ones. This genome's genes are matched to them by orthology.
Class: Metabolism > Amino acid metabolism

[Cysteine biosynthesis, serine => cysteine (module M00021, complete in this genome)]
Step 1: L-Serine <=> O-Acetyl-L-serine. L-Serine + Acetyl-CoA <=> O-Acetyl-L-serine + CoA (R00586, EC 2.3.1.30). Catalysed by serine O-acetyltransferase: FPZ54_04800.
Step 2: O-Acetyl-L-serine + Hydrogen sulfide => L-Cysteine. O-Acetyl-L-serine + Hydrogen sulfide <=> L-Cysteine + Acetate (R00897, EC 2.5.1.47). Catalysed by cysteine synthase: cysK (FPZ54_00635), FPZ54_07605.

[Methionine biosynthesis, aspartate => homoserine => methionine (module M00017, partly present)]
Step 1: L-Aspartate => 4-Phospho-L-aspartate. ATP + L-Aspartate <=> ADP + 4-Phospho-L-aspartate (R00480, EC 2.7.2.4). Catalysed by aspartate kinase: FPZ54_02060, FPZ54_17550.
Step 2: 4-Phospho-L-aspartate => L-Aspartate 4-semialdehyde. L-Aspartate 4-semialdehyde + Orthophosphate + NADP+ <=> 4-Phospho-L-aspartate + NADPH + H+ (R02291, EC 1.2.1.11). Catalysed by aspartate-semialdehyde dehydrogenase: FPZ54_01555.
Step 3: L-Aspartate 4-semialdehyde <=> L-Homoserine. L-Homoserine + NAD+ <=> L-Aspartate 4-semialdehyde + NADH + H+ (R01773, EC 1.1.1.3). Catalysed by homoserine dehydrogenase: FPZ54_18235. Alternatively: L-Homoserine + NADP+ <=> L-Aspartate 4-semialdehyde + NADPH + H+ (R01775, EC 1.1.1.3). Catalysed by homoserine dehydrogenase: FPZ54_18235.
Step 4: L-Homoserine <=> O-Succinyl-L-homoserine. Succinyl-CoA + L-Homoserine <=> CoA + O-Succinyl-L-homoserine (R01777, EC 2.3.1.46). Catalysed by homoserine O-acetyltransferase/O-succinyltransferase: FPZ54_15535.
Step 5: O-Succinyl-L-homoserine => L-Cystathionine. Reaction R03260. No gene is listed for this step.
Step 6: From the product of step 3: L-Homoserine => O-Phospho-L-homoserine. Reaction R01771. No gene is listed for this step.
Step 7: O-Phospho-L-homoserine => L-Cystathionine. Reaction R13363. No gene is listed for this step.
Step 8: L-Cystathionine => L-Homocysteine. L-Cystathionine + H2O <=> L-Homocysteine + Ammonia + Pyruvate (R01286, EC 4.4.1.13). Catalysed by cysteine-S-conjugate beta-lyase: metC (FPZ54_18385).
Step 9: L-Homocysteine => L-Methionine. 5-Methyltetrahydrofolate + L-Homocysteine <=> Tetrahydrofolate + L-Methionine (R00946, EC 2.1.1.13). Catalysed by 5-methyltetrahydrofolate--homocysteine methyltransferase: metH (FPZ54_08360), FPZ54_08365. Alternatively: 5-Methyltetrahydropteroyltri-L-glutamate + L-Homocysteine <=> Tetrahydropteroyltri-L-glutamate + L-Methionine (R04405, EC 2.1.1.14). Catalysed by 5-methyltetrahydropteroyltriglutamate--homocysteine methyltransferase: FPZ54_17850.

[Methionine degradation (module M00035, partly present)]
Step 1: L-Methionine => S-Adenosyl-L-methionine. Orthophosphate + Diphosphate + S-Adenosyl-L-methionine <=> ATP + L-Methionine + H2O (R00177, EC 2.5.1.6). Catalysed by S-adenosylmethionine synthetase: FPZ54_12185.
Step 2: S-Adenosyl-L-methionine => S-Adenosyl-L-homocysteine. Reaction R04858. No gene is listed for this step.
Step 3: S-Adenosyl-L-homocysteine => L-Homocysteine. S-Adenosyl-L-homocysteine + H2O <=> Adenosine + L-Homocysteine (R00192, EC 3.13.2.1). Catalysed by adenosylhomocysteinase: FPZ54_01620.
Step 4: L-Serine + L-Homocysteine => L-Cystathionine. Reaction R01290. No gene is listed for this step.

[Further reactions]
  5'-Methylthioadenosine => S-Methyl-5-thio-D-ribose 1-phosphate. 5'-Methylthioadenosine + Orthophosphate <=> Adenine + S-Methyl-5-thio-D-ribose 1-phosphate (R01402, EC 2.4.2.28). Catalysed by 5'-methylthioadenosine phosphorylase: mtnP (FPZ54_11945).
  L-Methionine => Methanethiol. L-Methionine + H2O <=> Methanethiol + Ammonia + 2-Oxobutanoate (R00654, EC 4.4.1.11). Catalysed by methionine-gamma-lyase: FPZ54_11345.
  L-Homoserine => O-Acetyl-L-homoserine. Acetyl-CoA + L-Homoserine <=> CoA + O-Acetyl-L-homoserine (R01776, EC 2.3.1.31). Catalysed by homoserine O-acetyltransferase/O-succinyltransferase: FPZ54_15535.
  2-Oxobutanoate <=> (S)-2-Aminobutanoate. (S)-2-Aminobutanoate + 2-Oxoglutarate <=> 2-Oxobutanoate + L-Glutamate (R10991, EC 2.6.1.42). Catalysed by branched-chain amino acid aminotransferase: FPZ54_06280.
  (S)-2-Aminobutanoate => gamma-L-Glutamyl-L-2-aminobutyrate. ATP + L-Glutamate + (S)-2-Aminobutanoate <=> ADP + Orthophosphate + gamma-L-Glutamyl-L-2-aminobutyrate (R10993, EC 6.3.2.2). Catalysed by glutamate---cysteine ligase: FPZ54_07210.
  O-Succinyl-L-homoserine => L-Homocysteine. O-Succinyl-L-homoserine + Hydrogen sulfide <=> L-Homocysteine + Succinate (R01288, EC 2.5.1.-). Catalysed by O-succinylhomoserine sulfhydrylase: FPZ54_10190.
  L-Cysteine <=> Pyruvate. L-Cysteine + H2O <=> Hydrogen sulfide + Pyruvate + Ammonia (R00782, EC 4.4.1.13, 4.4.1.28). Catalysed by cysteine-S-conjugate beta-lyase: metC; L-cysteine desulfidase: FPZ54_13405.
  3-Sulfino-L-alanine => 3-Sulfinylpyruvate. 3-Sulfino-L-alanine + 2-Oxoglutarate <=> 3-Sulfinylpyruvate + L-Glutamate (R02619, EC 2.6.1.1). Catalysed by aspartate aminotransferase: FPZ54_14335.
  Mercaptopyruvate => Pyruvate. Mercaptopyruvate + Thioredoxin <=> Hydrogen sulfide + Pyruvate + Thioredoxin disulfide (R03105, EC 2.8.1.2). Catalysed by thiosulfate/3-mercaptopyruvate sulfurtransferase: sseA (FPZ54_18390).
  L-Cysteine <=> Mercaptopyruvate. L-Cysteine + 2-Oxoglutarate <=> Mercaptopyruvate + Glutamate (R00896, EC 2.6.1.1). Catalysed by aspartate aminotransferase: FPZ54_14335.
  L-Cysteate <=> 3-Sulfopyruvate. L-Cysteate + 2-Oxoglutarate <=> 3-Sulfopyruvate + L-Glutamate (R02433, EC 2.6.1.1). Catalysed by aspartate aminotransferase: FPZ54_14335.
  L-Cystine => Thiocysteine. L-Cystine + H2O <=> Pyruvate + Ammonia + Thiocysteine (R02408, EC 4.4.1.13). Catalysed by cysteine-S-conjugate beta-lyase: metC.
  L-Serine => Dehydroalanine. L-Serine <=> Dehydroalanine + H2O (R00590, EC 4.3.1.17). Catalysed by L-serine dehydratase: FPZ54_05100.
  O-Phospho-L-serine <=> 3-Phosphonooxypyruvate. O-Phospho-L-serine + 2-Oxoglutarate <=> 3-Phosphonooxypyruvate + L-Glutamate (R04173, EC 2.6.1.52). Catalysed by phosphoserine aminotransferase: FPZ54_14230.
  3-Phosphonooxypyruvate <=> 3-Phospho-D-glycerate. 3-Phospho-D-glycerate + NAD+ <=> 3-Phosphonooxypyruvate + NADH + H+ (R01513, EC 1.1.1.95). Catalysed by D-3-phosphoglycerate dehydrogenase / 2-oxoglutarate reductase: FPZ54_14235, FPZ54_15920.
  O-Phospho-L-serine => L-Cysteine. O-Phospho-L-serine + Hydrogen sulfide <=> L-Cysteine + Orthophosphate (R07274, EC 2.5.1.47). Catalysed by cysteine synthase: cysK, FPZ54_07605.
  L-Methionine S-oxide => L-Methionine. L-Methionine + Thioredoxin disulfide + H2O <=> L-Methionine S-oxide + Thioredoxin (R02025, EC 1.8.4.14). Catalysed by L-methionine (R)-S-oxide reductase: FPZ54_01030.

[Modules complete in this genome]
  Cysteine biosynthesis, serine => cysteine (M00021)
